A KEGG organism pathway
Organism: Planococcus shenhongbingii (Prokaryotes > Bacteria > Bacilli > Planococcus)
The steps and any description are KEGG's general ones. This genome's genes are matched to them by orthology.
Only part of this genome's gene assignments is listed here.

[Genes]
dnaK (QWY16_08215): molecular chaperone DnaK [K04043]
groL (QWY16_02895): (GenBank) chaperonin GroEL [K04077; EC 5.6.1.7]

This pathway is Integrated stress response (ISR) signaling pathway - Planococcus shenhongbingii.
KEGG pathway pshe04156
Class: Cellular Processes > Cell growth and death
